Organism: Tachuris rubrigastra. Proteins placed by automatic annotation (unreviewed entries).

Sub-pathway: (R)-noradrenaline from dopamine
Step 1 of 1: dopamine beta-monooxygenase (EC 1.14.17.1). Genes: Dbh (TACRUB_R12784, A0A7K4WGR1)
  dopamine + 2 L-ascorbate + O2 = (R)-noradrenaline + 2 monodehydro-L-ascorbate radical + H2O [RHEA:19117]

Pathway: (R)-noradrenaline biosynthesis (catecholamine biosynthesis) in Tachuris rubrigastra.
